Organism: Rattus norvegicus (translated from human by orthology)

Regulation collected from pathway and interaction resources:
- A0A0G2JSI8 regulates transcription of [this gene product] [HTRIdb; PMID 20610535]

Target: Tyw1
Identifier: A6J0M1